Target: A0A0G2K8U8
Organism: Rattus norvegicus (translated from human by orthology)
Identifier: A0A0G2K8U8

Regulation collected from pathway and interaction resources:
Lck acts on A0A0G2K8U8 [HPRD, PhosphoPoint, SPIKE; PMID 15144186, 8258691, 8405050, 8945479, 16189514]
Zap70 acts on A0A0G2K8U8 [HPRD, PhosphoPoint, SPIKE; PMID 7819147, 16189514]
Il6 (Interleukin-6) acts on A0A0G2K8U8 [Cellinker, Wojtowicz2020; PMID 32822567]
Signalling regulators without a cited paper, each activates A0A0G2K8U8: AABR07065781.1, ENSRNOG00000063341, ENSRNOG00000069940, Ighl7 [KEGG]; Hck [KEGG, Wang]; Lyn, Tgfb1 [Wang]; Src [KEGG-MEDICUS]
Signalling regulators without a cited paper, each inhibits A0A0G2K8U8: Smad3 [Wang]
Foxp3 induces transcription of A0A0G2K8U8 [GEREDB, HTRIdb; PMID 19494275, 20554955]
Gata4 (Transcription factor GATA-4) induces transcription of A0A0G2K8U8 [TRRUST, DoRothEA confidence D; PMID 15153544]
Trim28 (Transcription intermediary factor 1-beta) regulates transcription of A0A0G2K8U8 [PAZAR; PMID 17542650]
Yy1 induces transcription of A0A0G2K8U8 [TRRUST, DoRothEA confidence D; PMID 15153544]
Binding partners, no direction known: A0A8I6GIE3 [HPRD, KEGG, Wang; PMID 15778339]; A6J6G1 [HPRD, SPIKE; PMID 9378963, 16189514]; Apcs [HPRD, SPIKE; PMID 11359830, 16189514]; Cd247 [HPRD, KEGG, Wang; PMID 2138330]; Cd38 [HPRD, SPIKE; PMID 11895784, 16189514]; Fcgr1a [HPRD, SPIKE; PMID 7516890, 16189514]; P20759 [HINT, HPRD; PMID 10917521, 11297532, 21768335, 22023369, 24334029, 26444434, 26850169, 15037082]; P20762 [HINT, HPRD; PMID 10917521, 11297532, 21768335, 22023369, 24334029, 26444434, 26850169, 15037082]